AGORA2 Providencia alcalifaciens Dmel2: Arginine and proline metabolism
Organism: Providencia alcalifaciens Dmel2
36 reactions and 52 genes.
Reactions are grouped by the subsystem they have in other AGORA2 strains.

- 1-Pyrroline-4-hydroxy-2-carboxylate + H2O + H+ ⇌ 2,5-Dioxopentanoate + Ammonium in the cytoplasm. 1-Pyrroline-4-hydroxy-2-carboxylate aminohydrolase (decyclizing) (EC 3.5.4.22), encoded by OO9_RS13325.
- trans-4-hydroxy-L-proline ⇌ cis-4-Hydroxy-D-proline in the cytoplasm. trans-4-Hydroxy-L-proline 2-epimerase (EC 5.1.1.8), encoded by OO9_RS06190.
- 5-Aminopentanoate + Lipoate ⇌ dihydrolipoate + H+ + D-proline in the cytoplasm. 5-Aminopentanoate:lipoate oxidoreductase (cyclizing) (EC 1.4.1.12, 1.21.4.1), encoded by WP_006661043.1.
- L-proline ⇌ D-proline in the cytoplasm. proline racemase (EC 5.1.1.4), encoded by WP_006661854.1 or OO9_RS06190.
- 5-Deoxyadenosine + H2O → 5-deoxyribose + Adenine in the cytoplasm. 5-deoxyadenosine nuclosidase, no gene assigned.
- N(2)-acetyl-L-ornithine + 2-Oxoglutarate ⇌ 2-acetamido-5-oxopentanoate + L-glutamate in the cytoplasm. acetylornithine transaminase (EC 2.6.1.11), encoded by 1141661.3.3316_7.peg.
- ATP + L-glutamate → ADP + L-Glutamate 5-phosphate in the cytoplasm. glutamate 5-kinase (EC 2.7.2.11), encoded by 1141661.3.2419.peg.
- L-Glutamate 5-phosphate + H+ + NADPH ⇌ L-Glutamate 5-semialdehyde + NADP+ + phosphate in the cytoplasm. Glutamate-5-semialdehyde dehydrogenase, reversible (EC 1.2.1.41), encoded by 1141661.3.2418.peg.
- N(2)-acetyl-L-ornithine + L-glutamate ⇌ N-acetyl-L-glutamate(2-) + Ornithine in the cytoplasm. ornithine transacetylase (EC 2.3.1.35), encoded by 1141661.3.3317_17.peg.
- N-acetyl-L-glutamate(2-) + ATP → N-acetyl-L-gamma-glutamyl phosphate(3-) + ADP in the cytoplasm. acetylglutamate kinase (EC 2.7.2.8), encoded by WP_006663178.1 or OO9_RS16635 or OO9_RS16635 or WP_006663178.1.
- 4-Aminobutanoate + L-arginine ⇌ 4-Guanidinobutanoate + Ornithine in the cytoplasm. L-Arginine:glycine amidinotransferase, encoded by tal [WP_006662814.1] or OO9_RS13555.
- 4-Guanidinobutanoate + H2O ⇌ 4-Aminobutanoate + Urea in the cytoplasm. 4-Guanidinobutanoate amidinohydrolase, encoded by OO9_RS16485 or WP_006663156.1.
- S-Adenosyl-L-methionine + H+ → S-Adenosylmethioninamine + CO2 in the cytoplasm. Adenosylmethionine Decarboxylase (EC 4.1.1.50), no gene assigned.
- Allophanate + H2O + 3 H+ → 2 CO2 + 2 Ammonium in the cytoplasm. allophanate hydrolase (EC 3.5.1.54), encoded by WP_006661391.1 or (OO9_RS03040 and OO9_RS03040).
- L-arginine + H+ → agmatinium(2+) + CO2 in the cytoplasm. arginine decarboxylase (EC 4.1.1.19), encoded by OO9_RS15550 or OO9_RS01075 or speA [WP_006660732.1] or WP_006663027.1.
- agmatinium(2+) + H2O → Putrescine + Urea in the cytoplasm. agmatinase (EC 3.5.3.11), encoded by WP_006661143.1 or OO9_RS01110.
- Putrescine + Spermidine ⇌ trimethylenediaminium + Homospermidine in the cytoplasm. Spermidine:putrescine 4-aminobutyltransferase, encoded by OO9_RS16680 or metB [WP_006660506.1] or CO695_RS02475 [WP_006658242.1].
- 2 Putrescine ⇌ Homospermidine + Ammonium in the cytoplasm. Putrescine:putrescine 4-aminobutyltransferase (ammonia-forming), encoded by metB [WP_006660506.1] or OO9_RS16680.
- L-arginine ⇌ D-arginine in the cytoplasm. Arginine racemase, encoded by OO9_RS02565 or OO9_RS17505.
- ATP + CO2 + Ammonium → ADP + Carbamoyl phosphate + 2 H+ in the cytoplasm. Carbamate kinase, encoded by WP_006661215.1 or OO9_RS01780 or OO9_RS01660 or WP_006661239.1.
- N(2)-acetyl-L-ornithine + Carbamoyl phosphate → N-Acetyl-L-citrulline + phosphate in the cytoplasm. N-acetylornithine carbamoyltransferase (EC 2.1.3.9), encoded by OO9_RS12940 or tkt [WP_006657245.1].
- creatinine + H2O + H+ ⇌ N-Methylhydantoin + Ammonium in the cytoplasm. Creatinine iminohydrolase, encoded by dcd [WP_006660134.1] or OO9_RS05105 or ribA [WP_006661700.1].
- 2-Oxoglutarate + erythro-4-hydroxy-L-glutamate(1-) → 4-hydroxy-2-oxoglutarate(2-) + L-glutamate in the cytoplasm. L-Erythro-4-Hydroxyglutamate:2-Oxoglutarate Aminotransferase (EC 2.6.1.1), encoded by OO9_RS05570 or OO9_RS08460 or OO9_RS05490 or OO9_RS05650.
- 4-hydroxy-2-oxoglutarate(2-) ⇌ glyoxylate + Pyruvate in the cytoplasm. 2-dehydro-3-deoxy-phosphogluconate aldolase (EC 4.1.2.14), encoded by (OO9_RS18280 and OO9_RS18280) or OO9_RS18280.
- gamma-glutamyl-gamma-butyraldehyde + H2O + NADP+ ⇌ gamma-glutamyl-gamma aminobutyric acid + 2 H+ + NADPH in the cytoplasm. gamma-glutamyl-gamma aminobutyric acid dehydrogenase (EC 1.2.1.-), encoded by asd [WP_006660620.1] or CO695_RS11655 [WP_006660258.1] or OO9_RS17235.
- gamma-glutamyl-gamma-butyraldehyde + H2O + NAD+ ⇌ gamma-glutamyl-gamma aminobutyric acid + 2 H+ + NADH in the cytoplasm. Gamma-glutamyl-gamma aminobutyric acid dehydrogenase, NAD (EC 1.2.1.-), encoded by OO9_RS17235 or CO695_RS11655 [WP_006660258.1] or asd [WP_006660620.1].
- S-Adenosyl-L-methionine + [Myeline basic protein] L-arginine ⇌ S-Adenosyl-L-homocysteine + H+ + [Myeline basic protein] N(omega)-methyl-L-arginine in the cytoplasm. S-Adenosyl-L-methionine:[myelin-basic-protein]-arginine N-omega methyltransferase, encoded by WP_006663386.1.
- 5-Methylthioadenosine + H2O → 5-Methylthio-D-ribose + Adenine in the cytoplasm. methylthioadenosine nucleosidase (EC 3.2.2.16), encoded by OO9_RS00495 and OO9_RS00495.
- NADP+ + L-proline ⇌ 1-Pyrroline-5-carboxylate + 2 H+ + NADPH in the cytoplasm. L-ProlineNADP+ 5-oxidoreductase (EC 1.5.1.2), encoded by OO9_RS12335 or WP_006662643.1.
- NAD+ + L-proline → 1-Pyrroline-5-carboxylate + 2 H+ + NADH in the cytoplasm. L-ProlineNAD+ 5-Oxidoreductase (EC 1.5.1.2, 1.5.99.8), encoded by WP_006662643.1 or OO9_RS12335.
- FAD + L-proline → 1-Pyrroline-5-carboxylate + FADH2 + H+ in the cytoplasm. Proline Dehydrogenase (EC 1.5.-.-, 1.5.99.8), encoded by OO9_RS07865.
- trans-4-hydroxy-L-proline + FAD ⇌ L-1-Pyrroline-3-hydroxy-5-carboxylate + FADH2 + H+ in the cytoplasm. Proline dehydrogenase (trans-4-Hydroxy-L-proline) (EC 1.5.99.8), encoded by OO9_RS07865.
- Glutathionylspermidine + H2O → Reduced glutathione + Spermidine in the cytoplasm. Glutathionylspermidine amidase (EC 3.5.1.78), encoded by OO9_RS05370.
- ATP + Reduced glutathione + Spermidine → ADP + Glutathionylspermidine + H+ + phosphate in the cytoplasm. Glutathionylspermidine synthetase (EC 6.3.1.8), encoded by OO9_RS05370.
- Acetyl-CoA + Spermidine → N(1)-acetylspermidinium(2+) + CoA + H+ in the cytoplasm. Spermidine acetyltransferase (EC 2.3.1.57), encoded by speG [WP_006658911.1] or OO9_RS04335.
- Acetyl-CoA + Spermidine → CoA + H+ + N(8)-acetylspermidinium(2+) in the cytoplasm. Spermidine acetyltransferase (N8) (EC 2.3.1.57, 2.6.1.29), encoded by speG [WP_006658911.1] or OO9_RS04335.